Organism: Candidatus Macondimonas diazotrophica. Proteins placed by automatic annotation (unreviewed entries).

Sub-pathway: UDP-alpha-D-glucuronate from UDP-alpha-D-glucose
Step 1 of 1: UDP-glucose 6-dehydrogenase (EC 1.1.1.22). Genes: E4680_03250 (A0A4Z0FBD5)
  UDP-alpha-D-glucose + 2 NAD(+) + H2O = UDP-alpha-D-glucuronate + 2 NADH + 3 H(+) [RHEA:23596]

Pathway: UDP-alpha-D-glucuronate biosynthesis (nucleotide-sugar biosynthesis) in Candidatus Macondimonas diazotrophica.
